Hexose metabolism in Danionella cerebrum

Class: Carbohydrate metabolism. Proteins placed by automatic annotation (unreviewed entries).

Member: aldose 1-epimerase (EC 5.1.3.3). Genes: DNTS_032220 (A0A553N5T9)
  alpha-D-glucose = beta-D-glucose [RHEA:10264]
  alpha-D-galactose = beta-D-galactose [RHEA:28675]
Member: hexokinase (EC 2.7.1.1); glucokinase (EC 2.7.1.2). Genes: DNTS_021501 (A0A553R3Z3)
  D-glucose + ATP = D-glucose 6-phosphate + ADP + H(+) [RHEA:17825]
  a D-hexose + ATP = a D-hexose 6-phosphate + ADP + H(+) [RHEA:22740]
Member: hexokinase (EC 2.7.1.1); glucokinase (EC 2.7.1.2). Genes: DNTS_011045 (A0A553MTY6), DNTS_002656 (A0A553QKK8), DNTS_002655 (A0A553QKR6), DNTS_015602 (A0A553QSD2)
  D-glucose + ATP = D-glucose 6-phosphate + ADP + H(+) [RHEA:17825]
  a D-hexose + ATP = a D-hexose 6-phosphate + ADP + H(+) [RHEA:22740]
  D-fructose + ATP = D-fructose 6-phosphate + ADP + H(+) [RHEA:16125]
